Pathway: Polycomb repressive complex - Podospora anserina
KEGG pathway pan03083
Organism: Podospora anserina (Eukaryotes > Fungi > Ascomycetes > Sordariomycetes)
Genes are placed on KEGG's reference pathway by orthology. The organism may not use every step.
Class: Genetic Information Processing > Chromosome

[Genes]
- PODANSg6228: hypothetical protein [K11462]
- PODANSg8997: hypothetical protein [K10752]
- PODANSg1797: hypothetical protein [K06689; EC 2.3.2.23]
- PODANSg5136: hypothetical protein [K03094]
- PODANSg9040: hypothetical protein [K11838; EC 3.4.19.12]
- PODANSg2113: hypothetical protein [K03115]
- PODANSg2790: hypothetical protein [K03115]
- PODANSg2371: hypothetical protein [K11805]
- PODANSg4480: hypothetical protein [K14827]
- PODANSg09524: hypothetical protein [K14963]
- PODANSg09787: hypothetical protein [K06067; EC 3.5.1.98]
